Organism: Brachybacterium paraconglomeratum. Proteins placed by automatic annotation (unreviewed entries).

Sub-pathway: AMP from IMP
Step 1 of 2: adenylosuccinate synthase (EC 6.3.4.4). Genes: purA (DS079_02480, A0A3R8RT47)
  IMP + L-aspartate + GTP = N(6)-(1,2-dicarboxyethyl)-AMP + GDP + phosphate + 2 H(+) [RHEA:15753]

Pathway: AMP biosynthesis via de novo pathway (purine metabolism) in Brachybacterium paraconglomeratum.
